Protein lipoylation via exogenous pathway in Trypanosoma rangeli

Class: Protein modification. Proteins placed by automatic annotation (unreviewed entries).

Other members. Genes: TraAM80_06485 (A0A3R7MGW3)
